CD7: predicted functional interactions
Reactome functional interaction network. Organism: Homo sapiens.

CD7 has a predicted functional interaction (classifier score) with CD2 (0.88), CD247 (0.95), CD3E (0.93), CD6 (0.91), SECTM1 (0.89), SLA2 (0.93), TRBC2 (0.94), TRBV28 (0.89), ZAP70 (0.93).